Path2Models BMID000000140588: Arginine and proline metabolism
Organism: Frankia sp. (strain EAN1pec)
57 reactions and 116 genes.
The model assigns no subsystems; reactions are grouped by the KEGG pathway of their KEGG reaction, so a group may be only a fragment of its pathway. Arrows are two-way because the pipeline did not curate directions.

- L-argininium(1+) + fumarate(2-) <=> (N(omega)-L-arginino)succinate(1-) in the intracellular. 2-(Nomega-L-arginino)succinate arginine-lyase (fumarate-forming) (EC 4.3.2.1), encoded by Franean1_1744 or MetaCyc_GHPI_1760_MONOMER.
- H(+) + diphosphate(3-) + AMP + (N(omega)-L-arginino)succinate(1-) <=> L-citrulline zwitterion + ATP + L-aspartate(1-) in the intracellular. L-Citrulline:L-aspartate ligase (AMP-forming) (EC 6.3.4.5), encoded by Franean1_1743 or MetaCyc_GHPI_1759_MONOMER.
- H(+) + L-citrulline zwitterion + phosphate <=> L-ornithinium(1+) + carbamoyl phosphate(2-) in the intracellular. Carbamoyl-phosphate:L-ornithine carbamoyltransferase (EC 2.1.3.3), encoded by Franean1_1741 or MetaCyc_GHPI_1757_MONOMER.
- L-ornithinium(1+) + N-acetyl-L-glutamate(2-) <=> N(2)-acetyl-L-ornithine zwitterion + L-glutamate in the intracellular. N2-Acetyl-L-ornithine:L-glutamate N-acetyltransferase (EC 2.3.1.35), encoded by Franean1_1738 or Franean1_4506 or MetaCyc_GHPI_1754_MONOMER.
- 2-oxoglutarate + N(2)-acetyl-L-ornithine zwitterion <=> 2-acetamido-5-oxopentanoate + L-glutamate in the intracellular. N2-Acetyl-L-ornithine:2-oxoglutarate aminotransferase (EC 2.6.1.11), encoded by Franean1_1740 or MetaCyc_GHPI_1756_MONOMER.
- H(+) + N-acetyl-L-gamma-glutamyl phosphate(3-) + NADPH <=> 2-acetamido-5-oxopentanoate + NADP(+) + phosphate in the intracellular. N-acetyl-L-glutamate-5-semialdehyde:NADP+ 5-oxidoreductase (phosphrylating) (EC 1.2.1.38), encoded by Franean1_1737 or MetaCyc_GHPI_1753_MONOMER.
- H2O + NADP(+) + L-glutamate <=> H(+) + NH4(+) + 2-oxoglutarate + NADPH in the intracellular. L-Glutamate:NADP+ oxidoreductase (deaminating) (EC 1.4.1.13, 1.4.1.2, 1.4.1.3, 1.4.1.4), encoded by Franean1_0183 or Franean1_1935 or Franean1_1936 or MetaCyc_GHPI_1956_MONOMER.
- H2O + NAD(+) + L-glutamate <=> H(+) + NADH(2-) + NH4(+) + 2-oxoglutarate in the intracellular. L-glutamate:NAD+ oxidoreductase (deaminating) (EC 1.4.1.2, 1.4.1.3, 1.4.1.4), encoded by Franean1_0183 or Franean1_1935 or Franean1_1936.
- putrescine + 2-oxoglutarate <=> 4-ammoniobutanal + L-glutamate in the intracellular. putrescine:2-oxoglutarate aminotransferase (EC 2.6.1.29, 2.6.1.82), encoded by Franean1_5761 or MetaCyc_GHPI_5788_MONOMER.
- H2O + 4-ammoniobutanal + NADP(+) <=> 2 H(+) + 4-aminobutanoate + NADPH in the intracellular. 4-Aminobutyraldehyde:NAD+ oxidoreductase (EC 1.2.1.3), encoded by Franean1_2374 or Franean1_3699 or Franean1_4287 or Franean1_4733 or Franean1_6857 or Franean1_7185.
- H2O + 4-ammoniobutanal + NAD(+) <=> 2 H(+) + NADH(2-) + 4-aminobutanoate in the intracellular. 4-aminobutanal:NAD+ 1-oxidoreductase (EC 1.2.1.-, 1.2.1.19, 1.2.1.3), encoded by Franean1_2374 or Franean1_3699 or Franean1_4287 or Franean1_4733 or Franean1_6857 or Franean1_7185 or MetaCyc_GHPI_964_MONOMER.
- 4-(L-gamma-glutamylamino)butanoate + H2O <=> 4-aminobutanoate + L-glutamate in the intracellular. 4-(Glutamylamino)butanoate amidohydrolase (EC 3.5.1.94), no gene assigned.
- urea + 4-aminobutanoate <=> 4-guanidinobutanoic acid zwitterion + H2O in the intracellular. 4-Guanidinobutanoate amidinohydrolase (EC 3.5.3.7), no gene assigned.
- H2O + 4-guanidiniumylbutanamide(1+) <=> 4-guanidinobutanoic acid zwitterion + NH4(+) in the intracellular. 4-Guanidinobutanamide amidohydrolase (EC 3.5.1.4), encoded by Franean1_4139 or Franean1_6900 or MetaCyc_GHPI_684_MONOMER or MetaCyc_GHPI_3173_MONOMER or MetaCyc_GHPI_3189_MONOMER or MetaCyc_GHPI_4156_MONOMER or MetaCyc_GHPI_6936_MONOMER.
- 2 H(+) + urea + H2O <=> CO(2) + 2 NH4(+) in the intracellular. Urea amidohydrolase (EC 3.5.1.5), encoded by Franean1_5693 or Franean1_5694 or Franean1_5695 or MetaCyc_GHPI_5720_MONOMER or MetaCyc_GHPI_5721_MONOMER or MetaCyc_GHPI_5722_MONOMER.
- 2 H(+) + N-carbamoylputrescinium(1+) + H2O <=> putrescine + CO(2) + NH4(+) in the intracellular. N-Carbamoylputrescine amidohydrolase (EC 3.5.1.53), encoded by Franean1_5732.
- 2 H(+) + carbamoyl phosphate(2-) + ADP <=> CO(2) + NH4(+) + ATP in the intracellular. ATP:carbamate phosphotransferase (EC 2.7.2.2), no gene assigned.
- H(+) + S-adenosyl-L-methionine <=> CO(2) + S-adenosylmethioninaminium in the intracellular. S-adenosyl-L-methionine carboxy-lyase [(5-deoxy-5-adenosyl)(3-aminopropyl)methylsulfonium-forming] (EC 4.1.1.50), no gene assigned.
- H(+) + spermidine(3+) + 5'-S-methyl-5'-thioadenosine <=> putrescine + S-adenosylmethioninaminium in the intracellular. S-adenosylmethioninamine:putrescine 3-aminopropyltransferase (EC 2.5.1.16), encoded by Franean1_4694 or MetaCyc_GHPI_4709_MONOMER.
- H(+) + 5'-S-methyl-5'-thioadenosine + spermine(4+) <=> spermidine(3+) + S-adenosylmethioninaminium in the intracellular. S-adenosylmethioninamine:spermidine 3-aminopropyltransferase (EC 2.5.1.16, 2.5.1.22), encoded by Franean1_4694.
- H2O + agmatinium(2+) <=> urea + putrescine in the intracellular. Agmatine amidinohydrolase (EC 3.5.3.11), encoded by Franean1_5671 or MetaCyc_GHPI_5698_MONOMER.
- H(+) + gamma-L-glutamylputrescinium(1+) + ADP + phosphate <=> putrescine + ATP + L-glutamate in the intracellular. glutamate putrescine ligase (EC 6.3.1.11), encoded by MetaCyc_GHPI_666_MONOMER.
- H(+) + L-glutamine zwitterion + ADP + phosphate <=> NH4(+) + ATP + L-glutamate in the intracellular. L-Glutamate:ammonia ligase (ADP-forming) (EC 6.3.1.2), encoded by Franean1_0657 or Franean1_1766 or Franean1_1769 or Franean1_1770 or Franean1_6502 or Franean1_0296 or MetaCyc_GHPI_1785_MONOMER or MetaCyc_GHPI_1789_MONOMER or MetaCyc_GHPI_6536_MONOMER or MetaCyc_GHPI_1788_MONOMER.
- H2O + L-glutamine zwitterion <=> NH4(+) + L-glutamate in the intracellular. L-Glutamine amidohydrolase (EC 1.4.1.13, 1.4.7.1, 3.5.1.2, 3.5.1.38, 4.3.3.6, 6.3.5.4, 6.3.5.5), encoded by Franean1_0296 or Franean1_0657 or Franean1_1766 or Franean1_1769 or Franean1_1770 or Franean1_6502 or MetaCyc_GHPI_1725_MONOMER or MetaCyc_GHPI_1726_MONOMER or MetaCyc_GHPI_1956_MONOMER or MetaCyc_GHPI_3966_MONOMER or MetaCyc_GHPI_4065_MONOMER or MetaCyc_GHPI_5165_MONOMER or MetaCyc_GHPI_5943_MONOMER or MetaCyc_GHPI_301_MONOMER or MetaCyc_GHPI_1955_MONOMER or MetaCyc_GHPI_2314_MONOMER.
- 2 H2O + (S)-1-pyrroline-5-carboxylate + NAD(+) <=> H(+) + NADH(2-) + L-glutamate in the intracellular. (S)-1-pyrroline-5-carboxylate:NAD+ oxidoreductase (EC 1.5.1.-, 1.5.1.12), encoded by Franean1_4276.
- 2 H2O + (S)-1-pyrroline-5-carboxylate + NADP(+) <=> H(+) + NADPH + L-glutamate in the intracellular. (S)-1-pyrroline-5-carboxylate:NADP+ oxidoreductase (EC 1.5.1.12), encoded by Franean1_4276.
- H(+) + CoA + N-acetyl-L-glutamate(2-) <=> acetyl-CoA(4-) + L-glutamate in the intracellular. acetyl-CoA:L-glutamate N-acetyltransferase (EC 2.1.4.1, 2.3.1.1), encoded by Franean1_1738 or Franean1_4506 or MetaCyc_GHPI_1754_MONOMER or MetaCyc_GHPI_4522_MONOMER.
- H2O + L-glutamic 5-semialdehyde zwitterion + NAD(+) <=> 2 H(+) + NADH(2-) + L-glutamate in the intracellular. L-Glutamate 5-semialdehyde:NAD+ oxidoreductase (EC 1.5.1.12), encoded by Franean1_4276.
- ATP + L-glutamate <=> L-gamma-glutamyl phosphate(2-) + ADP in the intracellular. ATP:L-glutamate 5-phosphotransferase (EC 2.7.2.11), encoded by Franean1_5257 or MetaCyc_GHPI_5278_MONOMER.
- H(+) + L-gamma-glutamyl phosphate(2-) + NADPH <=> L-glutamic 5-semialdehyde zwitterion + NADP(+) + phosphate in the intracellular. L-glutamate-5-semialdehyde:NADP+ 5-oxidoreductase (phosphorylating) (EC 1.2.1.41), encoded by Franean1_5256 or MetaCyc_GHPI_5277_MONOMER.
- H(+) + H2O + (S)-1-pyrroline-5-carboxylate <=> L-glutamic 5-semialdehyde zwitterion in the intracellular. R03314, no gene assigned.
- 2 H(+) + (S)-1-pyrroline-5-carboxylate + NADPH <=> L-proline + NADP(+) in the intracellular. L-Proline:NADP+ 5-oxidoreductase (EC 1.5.1.2), encoded by Franean1_6140 or Franean1_2428 or Franean1_4276 or MetaCyc_GHPI_6171_MONOMER.
- H(+) + H(+) + NADPH + 1-pyrroline-3-hydroxy-5-carboxylate <=> NADP(+) + trans-4-hydroxy-L-proline zwitterion in the intracellular. trans-4-Hydroxy-L-proline:NADP+ 5-oxidoreductase (EC 1.5.1.12, 1.5.1.2), encoded by Franean1_6140.
- H(+) + H(+) + NADH(2-) + 1-pyrroline-3-hydroxy-5-carboxylate <=> NAD(+) + trans-4-hydroxy-L-proline zwitterion in the intracellular. trans-4-Hydroxy-L-proline:NAD+ 5-oxidoreductase (EC 1.5.1.12, 1.5.1.2), encoded by Franean1_6140.
- H(+) + FADH2 + 1-pyrroline-3-hydroxy-5-carboxylate <=> trans-4-hydroxy-L-proline zwitterion + FAD in the intracellular. trans-4-Hydroxy-L-proline:(acceptor) oxidoreductase (EC 1.5.-.-, 1.5.1.12, 1.5.99.8), encoded by Franean1_6140.
- H(+) + H(+) + NADH(2-) + (S)-1-pyrroline-5-carboxylate <=> L-proline + NAD(+) in the intracellular. L-Proline:NAD+ 5-oxidoreductase (EC 1.5.1.2, 1.5.99.8), encoded by Franean1_6140 or Franean1_2428 or Franean1_4276.
- 2 H2O + NAD(+) + 1-pyrroline-3-hydroxy-5-carboxylate <=> H(+) + NADH(2-) + 4-hydroxy-L-glutamate(1-) in the intracellular. L-1-Pyrroline-3-hydroxy-5-carboxylate:NAD+ oxidoreductase (EC 1.5.1.-, 1.5.1.12), encoded by Franean1_4276.
- 2 H2O + NADP(+) + 1-pyrroline-3-hydroxy-5-carboxylate <=> H(+) + 4-hydroxy-L-glutamate(1-) + NADPH in the intracellular. L-1-Pyrroline-3-hydroxy-5-carboxylate:NADP+ oxidoreductase (EC 1.5.1.12), encoded by Franean1_4276.
- H2O + L-4-hydroxyglutamate semialdehyde + NAD(+) <=> 2 H(+) + NADH(2-) + 4-hydroxy-L-glutamate(1-) in the intracellular. L-erythro-4-Hydroxyglutamate:NAD+ oxidoreductase (EC 1.5.1.12, 1.5.99.8), encoded by Franean1_4276 or Franean1_2428.
- 2 H(+) + NADH(2-) + 4-acetamidobutanoate <=> 4-acetamidobutanal + H2O + NAD(+) in the intracellular. N4-Acetylaminobutanal:NAD+ oxidoreductase (EC 1.2.1.3), encoded by Franean1_2374 or Franean1_3699 or Franean1_4287 or Franean1_4733 or Franean1_6857 or Franean1_7185 or MetaCyc_GHPI_353_MONOMER or MetaCyc_GHPI_627_MONOMER or MetaCyc_GHPI_910_MONOMER or MetaCyc_GHPI_1806_MONOMER or MetaCyc_GHPI_2395_MONOMER or MetaCyc_GHPI_2522_MONOMER or MetaCyc_GHPI_2736_MONOMER or MetaCyc_GHPI_2960_MONOMER or MetaCyc_GHPI_2988_MONOMER or MetaCyc_GHPI_3143_MONOMER or MetaCyc_GHPI_3298_MONOMER or MetaCyc_GHPI_3313_MONOMER or MetaCyc_GHPI_3393_MONOMER or MetaCyc_GHPI_3715_MONOMER or MetaCyc_GHPI_4293_MONOMER or MetaCyc_GHPI_4304_MONOMER or MetaCyc_GHPI_4473_MONOMER or MetaCyc_GHPI_4531_MONOMER or MetaCyc_GHPI_4542_MONOMER or MetaCyc_GHPI_4609_MONOMER or MetaCyc_GHPI_4691_MONOMER or MetaCyc_GHPI_4748_MONOMER or MetaCyc_GHPI_5413_MONOMER or MetaCyc_GHPI_5538_MONOMER or MetaCyc_GHPI_5790_MONOMER or MetaCyc_GHPI_6891_MONOMER or MetaCyc_GHPI_6893_MONOMER or MetaCyc_GHPI_6944_MONOMER or MetaCyc_GHPI_7221_MONOMER.
- H(+) + NH4(+) + 4-acetamidobutanal + hydrogen peroxide <=> H(+) + N-acetylputrescinium + H2O + dioxygen in the intracellular. N-Acetylputrescine:oxygen oxidoreductase(deaminating)(flavin-containing) (EC 1.4.3.4), encoded by MetaCyc_GHPI_7283_MONOMER.
- gamma-L-glutamylputrescinium(1+) + H2O + dioxygen <=> gamma-glutamyl-gamma-aminobutyraldehyde + NH4(+) + hydrogen peroxide in the intracellular. R07415 (EC 1.4.3.-), no gene assigned.
- 2 H(+) + 4-(L-gamma-glutamylamino)butanoate + NADPH <=> gamma-glutamyl-gamma-aminobutyraldehyde + H2O + NADP(+) in the intracellular. R07418 (EC 1.2.1.-), encoded by MetaCyc_GHPI_6893_MONOMER.
- 3 H(+) + carbamoyl phosphate(2-) + 2 ADP + phosphate <=> CO(2) + NH4(+) + H2O + 2 ATP in the intracellular. Carbon-dioxide:ammonia ligase (ADP-forming,carbamate-phosphorylating) (EC 6.3.4.16), encoded by MetaCyc_GHPI_1725_MONOMER or MetaCyc_GHPI_1726_MONOMER.
- H(+) + L-ornithinium(1+) <=> putrescine + CO(2) in the intracellular. L-ornithine carboxy-lyase (putrescine-forming) (EC 4.1.1.17), encoded by MetaCyc_GHPI_618_MONOMER.
- H(+) + L-argininium(1+) <=> CO(2) + agmatinium(2+) in the intracellular. L-arginine carboxy-lyase (agmatine-forming) (EC 4.1.1.19), no gene assigned.
- dioxygen + L-argininium(1+) <=> CO(2) + H2O + 4-guanidiniumylbutanamide(1+) in the intracellular. L-Arginine:oxygen 2-oxidoreductase (decarboxylating) (EC 1.13.12.1), no gene assigned.
- NH4(+) + hydrogen peroxide + 4-ammoniobutanal <=> putrescine + H2O + dioxygen in the intracellular. Putrescine:oxygen oxidoreductase (deaminating) (EC 1.4.3.10, 1.4.3.22, 1.4.3.6), encoded by MetaCyc_GHPI_7283_MONOMER.
- 2 H(+) + NADH(2-) + N-(3-carboxylatopropanoyl)-L-glutamate(3-) <=> N-succinyl-L-glutamic 5-semialdehyde(2-) + H2O + NAD(+) in the intracellular. N-succinyl-L-glutamate 5-semialdehyde:NAD+ oxidoreductase (EC 1.2.1.71), encoded by MetaCyc_GHPI_353_MONOMER or MetaCyc_GHPI_627_MONOMER or MetaCyc_GHPI_910_MONOMER or MetaCyc_GHPI_1806_MONOMER or MetaCyc_GHPI_2395_MONOMER or MetaCyc_GHPI_2522_MONOMER or MetaCyc_GHPI_2736_MONOMER or MetaCyc_GHPI_2960_MONOMER or MetaCyc_GHPI_2988_MONOMER or MetaCyc_GHPI_3143_MONOMER or MetaCyc_GHPI_3298_MONOMER or MetaCyc_GHPI_3313_MONOMER or MetaCyc_GHPI_3393_MONOMER or MetaCyc_GHPI_3715_MONOMER or MetaCyc_GHPI_4293_MONOMER or MetaCyc_GHPI_4304_MONOMER or MetaCyc_GHPI_4473_MONOMER or MetaCyc_GHPI_4531_MONOMER or MetaCyc_GHPI_4542_MONOMER or MetaCyc_GHPI_4609_MONOMER or MetaCyc_GHPI_4691_MONOMER or MetaCyc_GHPI_4748_MONOMER or MetaCyc_GHPI_5413_MONOMER or MetaCyc_GHPI_5538_MONOMER or MetaCyc_GHPI_5790_MONOMER or MetaCyc_GHPI_6891_MONOMER or MetaCyc_GHPI_6893_MONOMER or MetaCyc_GHPI_6944_MONOMER or MetaCyc_GHPI_7221_MONOMER.
- H(+) + AH2 + (S)-1-pyrroline-5-carboxylate <=> L-proline + an oxidized electron acceptor in the intracellular. L-proline:(acceptor) oxidoreductase (EC 1.5.99.8), encoded by Franean1_2428 or Franean1_4276 or Franean1_6140 or MetaCyc_GHPI_2449_MONOMER.
- H2O + creatine zwitterion <=> urea + sarcosine in the intracellular. Creatine amidinohydrolase (EC 3.5.3.3), no gene assigned.
- H2O + N(2)-acetyl-L-ornithine zwitterion <=> L-ornithinium(1+) + acetate in the intracellular. N2-Acetyl-L-ornithine amidohydrolase (EC 3.5.1.14, 3.5.1.16), encoded by Franean1_1738 or Franean1_4506.
- ATP + N-acetyl-L-glutamate(2-) <=> N-acetyl-L-gamma-glutamyl phosphate(3-) + ADP in the intracellular. ATP:N-acetyl-L-glutamate 5-phosphotransferase (EC 2.7.2.8), encoded by Franean1_1739 or MetaCyc_GHPI_1755_MONOMER.
- pyruvate + glyoxylate <=> D-4-hydroxy-2-oxoglutarate in the intracellular. D-4-Hydroxy-2-oxoglutarate glyoxylate-lyase (EC 4.1.1.3, 4.1.2.14, 4.1.3.16), encoded by Franean1_7020 or Franean1_7066.
- 2 H(+) + N-carbamoylsarcosinate + ADP + phosphate <=> N-methylhydantoin + 2 H2O + ATP in the intracellular. N-Methylimidazolidine-2,4-dione amidohydrolase (ATP-hydrolysing) (EC 3.5.2.14), encoded by Franean1_0985 or Franean1_4825 or Franean1_4826 or Franean1_6188.
- creatinine + H2O <=> creatine zwitterion in the intracellular. Creatinine amidohydrolase (EC 3.5.2.10), encoded by Franean1_3204 or MetaCyc_GHPI_3221_MONOMER.
- H(+) + S-adenosyl-L-homocysteine + creatine zwitterion <=> S-adenosyl-L-methionine + guanidinoacetic acid zwitterion in the intracellular. S-Adenosyl-L-methionine:guanidinoacetate N-methyltransferase (EC 2.1.1.2), encoded by MetaCyc_GHPI_1969_MONOMER.

Genes: Franean1_5693, Franean1_5694, Franean1_5695, MetaCyc_GHPI_5720_MONOMER, MetaCyc_GHPI_5721_MONOMER, MetaCyc_GHPI_5722_MONOMER, Franean1_1743, MetaCyc_GHPI_1759_MONOMER, Franean1_1744, MetaCyc_GHPI_1760_MONOMER, Franean1_0183, Franean1_1935, Franean1_1936, MetaCyc_GHPI_1956_MONOMER, Franean1_0657, Franean1_1766, Franean1_1769, Franean1_1770, Franean1_6502, Franean1_0296, MetaCyc_GHPI_1785_MONOMER, MetaCyc_GHPI_1789_MONOMER, MetaCyc_GHPI_6536_MONOMER, MetaCyc_GHPI_1788_MONOMER, MetaCyc_GHPI_1725_MONOMER, MetaCyc_GHPI_1726_MONOMER, MetaCyc_GHPI_3966_MONOMER, MetaCyc_GHPI_4065_MONOMER, MetaCyc_GHPI_5165_MONOMER, MetaCyc_GHPI_5943_MONOMER, MetaCyc_GHPI_301_MONOMER, MetaCyc_GHPI_1955_MONOMER, MetaCyc_GHPI_2314_MONOMER, Franean1_4276, Franean1_4694, MetaCyc_GHPI_4709_MONOMER, Franean1_1741, MetaCyc_GHPI_1757_MONOMER, Franean1_1738, Franean1_4506, MetaCyc_GHPI_1754_MONOMER, MetaCyc_GHPI_4522_MONOMER, Franean1_1739, MetaCyc_GHPI_1755_MONOMER, Franean1_1737, MetaCyc_GHPI_1753_MONOMER, Franean1_1740, MetaCyc_GHPI_1756_MONOMER, Franean1_6140, Franean1_2428, MetaCyc_GHPI_6171_MONOMER, MetaCyc_GHPI_2449_MONOMER, Franean1_7020, Franean1_7066, Franean1_0985, Franean1_4825, Franean1_4826, Franean1_6188, Franean1_4139, Franean1_6900, MetaCyc_GHPI_684_MONOMER, MetaCyc_GHPI_3173_MONOMER, MetaCyc_GHPI_3189_MONOMER, MetaCyc_GHPI_4156_MONOMER, MetaCyc_GHPI_6936_MONOMER, Franean1_5671, MetaCyc_GHPI_5698_MONOMER, Franean1_5732, Franean1_5257, MetaCyc_GHPI_5278_MONOMER, Franean1_5256, MetaCyc_GHPI_5277_MONOMER, Franean1_5761, MetaCyc_GHPI_5788_MONOMER, Franean1_2374, Franean1_3699, Franean1_4287, Franean1_4733, Franean1_6857, Franean1_7185, MetaCyc_GHPI_964_MONOMER, MetaCyc_GHPI_353_MONOMER, MetaCyc_GHPI_627_MONOMER, MetaCyc_GHPI_910_MONOMER, MetaCyc_GHPI_1806_MONOMER, MetaCyc_GHPI_2395_MONOMER, MetaCyc_GHPI_2522_MONOMER, MetaCyc_GHPI_2736_MONOMER, MetaCyc_GHPI_2960_MONOMER, MetaCyc_GHPI_2988_MONOMER, MetaCyc_GHPI_3143_MONOMER, MetaCyc_GHPI_3298_MONOMER, MetaCyc_GHPI_3313_MONOMER, MetaCyc_GHPI_3393_MONOMER, MetaCyc_GHPI_3715_MONOMER, MetaCyc_GHPI_4293_MONOMER, MetaCyc_GHPI_4304_MONOMER, MetaCyc_GHPI_4473_MONOMER, MetaCyc_GHPI_4531_MONOMER, MetaCyc_GHPI_4542_MONOMER, MetaCyc_GHPI_4609_MONOMER, MetaCyc_GHPI_4691_MONOMER, MetaCyc_GHPI_4748_MONOMER, MetaCyc_GHPI_5413_MONOMER, MetaCyc_GHPI_5538_MONOMER, MetaCyc_GHPI_5790_MONOMER, MetaCyc_GHPI_6891_MONOMER, MetaCyc_GHPI_6893_MONOMER, MetaCyc_GHPI_6944_MONOMER, MetaCyc_GHPI_7221_MONOMER, Franean1_3204, MetaCyc_GHPI_3221_MONOMER, MetaCyc_GHPI_666_MONOMER, MetaCyc_GHPI_7283_MONOMER, MetaCyc_GHPI_618_MONOMER, MetaCyc_GHPI_1969_MONOMER